One subsystem of 2754725.3 (emmamglass/ProbioticsAndWomensHealth), a genome-scale metabolic model of Corynebacterium incognitum: 3 reactions and 5 genes.
The model file names no subsystems; reactions are grouped by the subsystem or pathway that their identifiers have in BiGG, VMH, KEGG or MetaCyc, so a group may be only a fragment of its pathway.
Identifiers like mvq:MYVA_1393 are KEGG genes, often of other species, which seem to stand in for this genome's matching genes.

1. Acylamide aminohydrolase, EC 3.5.1.4
   Benzamide + H2O -> Benzoate + NH3  (cytosol)
   Genes: mvq:MYVA_1393 or csx:CSING_12525 or lagg:B0E33_10030

2. phenol,NADPH:oxogen oxidoreductase (2-hydroxylating), EC 1.14.13.7
   Phenol + NADPH + O2 + H+ -> H2O + NADP + Catechol  (cytosol)
   Genes: cmin:NCTC10288_00046

3. Benzoyl phosphate phosphohydrolase, EC 3.6.1.7
   Benzoyl phosphate + H2O -> Phosphate + H+ + Benzoate  (cytosol)
   Genes: cpho:CPHO_04595

Genes: mvq:MYVA_1393, csx:CSING_12525, lagg:B0E33_10030, cmin:NCTC10288_00046, cpho:CPHO_04595

Subsystem: Aminobenzoate degradation